RNA Polymerase I Promoter Clearance

Organism: Caenorhabditis elegans
Source: Reactome R-CEL-73854; GO: transcription initiation at RNA polymerase I promoter (GO:0006361)

Inferred computationally, by protein orthology, from the curated human pathway; names of forms and residue numbers follow that pathway's proteins.

References, PMID: 14969726

Part of: RNA Polymerase I Transcription
Child pathways:
- RNA Polymerase I Transcription Initiation
- RNA Polymerase I Promoter Escape

Participating genes (sub-pathways included) (25): F23H11.2, Y48E1B.3, cdk-7, cyh-1, gtf-2H1, gtf-2H2C, gtf-2H3, gtf-2H4, gtf-2H5, mnat-1, rpac-40, rpb-10, rpb-12, rpb-5, rpb-6, rpb-8, rpoa-1, rpoa-12, rpoa-2, rpoa-49, tag-51, tbp-1, tif-1A, xpb-1, xpd-1